Gluconeogenesis in Arenimonas malthae CC-JY-1

Class: Carbohydrate biosynthesis. Proteins placed by automatic annotation (unreviewed entries).

Member: phosphoenolpyruvate carboxykinase (GTP) (EC 4.1.1.32). Genes: pckG (N790_09220, A0A091B2L8)
  oxaloacetate + GTP = phosphoenolpyruvate + GDP + CO2 [RHEA:10388]
Member: pyruvate, water dikinase (EC 2.7.9.2). Genes: N790_00170 (A0A091C6C8)
  pyruvate + ATP + H2O = phosphoenolpyruvate + AMP + phosphate + 2 H(+) [RHEA:11364]
Member: triose-phosphate isomerase (EC 5.3.1.1). Genes: tpiA (N790_03805, A0A091BK85)
  D-glyceraldehyde 3-phosphate = dihydroxyacetone phosphate [RHEA:18585]
